One subsystem of EMBL GEMs Lutimaribacter saemankumensis DSM 28010, a genome-scale metabolic model of Lutimaribacter saemankumensis DSM 28010: 69 reactions and 4 genes.
The model file names no subsystems; reactions are grouped by the subsystem or pathway that their identifiers have in BiGG, VMH, KEGG or MetaCyc, so a group may be only a fragment of its pathway.

- 2',3'-Cyclic AMP [extracellular space] <-> 2',3'-Cyclic AMP [periplasm]. 23cAMP transport via diffusion (extracellular to periplasm), no gene assigned.
- 2',3'-Cyclic CMP [extracellular space] <-> 2',3'-Cyclic CMP [periplasm]. 23cCMP transport via diffusion (extracellular to periplasm), no gene assigned.
- 2',3'-Cyclic GMP [extracellular space] <-> 2',3'-Cyclic GMP [periplasm]. 23cGMP transport via diffusion (extracellular to periplasm), no gene assigned.
- 2',3'-Cyclic UMP [extracellular space] <-> 2',3'-Cyclic UMP [periplasm]. 23cUMP transport via diffusion (extracellular to periplasm), no gene assigned.
- 3 Hydroxyphenylacetic acid [extracellular space] <-> 3 Hydroxyphenylacetic acid [periplasm]. 3 hydroxyphenylacetic acid transport via diffusion extracellular to periplasm, no gene assigned.
- Acetate [extracellular space] <-> Acetate [periplasm]. Acetate transport via diffusion (extracellular to periplasm), encoded by WP_090028696.1 or WP_090029030.1.
- Agmatine [extracellular space] <-> Agmatine [periplasm]. Agmatine transport via diffusion (extracellular to periplasm), no gene assigned.
- D-Alanyl-D-alanine [extracellular space] <-> D-Alanyl-D-alanine [periplasm]. D-alanyl-D-alanine (DalaDala) transport via diffusion (extracellular to periplasm), no gene assigned.
- N-Acetyl-D-glucosamine(anhydrous)N-Acetylmuramic acid [extracellular space] <-> N-Acetyl-D-glucosamine(anhydrous)N-Acetylmuramic acid [periplasm]. GlcNAc-anhMurNAc transport via diffusion (extracellular to periplasm), no gene assigned.
- Arsenite [extracellular space] <-> Arsenite [periplasm]. Arsenite transport via diffusion (extracellular to periplasm), no gene assigned.
- L-Aspartate [extracellular space] <-> L-Aspartate [periplasm]. L-aspartate transport via diffusion (extracellular to periplasm), no gene assigned.
- Calcium [extracellular space] <-> Calcium [periplasm]. Calcium (Ca+2) transport via diffusion (extracellular to periplasm) (EC 3.6.3.8), encoded by WP_090028696.1 or WP_090029030.1.
- Cadmium [extracellular space] <-> Cadmium [periplasm]. Cadmium (Cd+2) transport via diffusion (extracellular to periplasm), encoded by WP_090028696.1 or WP_090029030.1.
- Chloride [extracellular space] <-> Chloride [periplasm]. Chloride (Cl-1) transport via diffusion (extracellular to periplasm), encoded by WP_090028696.1 or WP_090029030.1.
- CO2 [extracellular space] <-> CO2 [periplasm]. CO2 transport via diffusion (extracellular to periplasm), encoded by WP_090028696.1 or WP_090029030.1.
- Co2+ [extracellular space] <-> Co2+ [periplasm]. Cobalt (Co+2) transport via diffusion (extracellular to periplasm), encoded by WP_090028696.1 or WP_090029030.1.
- Cu2+ [extracellular space] <-> Cu2+ [periplasm]. Copper (Cu+2) transport via diffusion (extracellular to periplasm), encoded by WP_090028696.1 or WP_090029030.1.
- L-Cysteine [extracellular space] <-> L-Cysteine [periplasm]. L-cysteine transport via diffusion (extracellular to periplasm), no gene assigned.
- Decanoate (n-C10:0) [extracellular space] <-> Decanoate (n-C10:0) [periplasm]. Decanoate transport via diffusion (extracellular to periplasm), no gene assigned.
- Ethanesulfonate [extracellular space] <-> Ethanesulfonate [periplasm]. Ethanesulfonate transport via diffusion (extracellular to periplasm), encoded by WP_090028696.1 or WP_090029030.1.
- Ethanol [extracellular space] <-> Ethanol [periplasm]. Ethanol transport via diffusion (extracellular to periplasm), encoded by WP_090028696.1 or WP_090029030.1.
- Fe2+ [extracellular space] <-> Fe2+ [periplasm]. Iron (II) transport via diffusion (extracellular to periplasm), encoded by WP_090028696.1 or WP_090029030.1.
- Fe3+ [extracellular space] <-> Fe3+ [periplasm]. Iron (III) transport via diffusion (extracellular to periplasm), encoded by WP_090028696.1 or WP_090029030.1.
- Formamide [extracellular space] <-> Formamide [periplasm]. Formamide transport via diffusion extracellular to periplasm, no gene assigned.
- Formate [extracellular space] <-> Formate [periplasm]. Formate transport via diffusion (extracellular to periplasm), encoded by WP_090028696.1 or WP_090029030.1.
- D-Gluconate [extracellular space] <-> D-Gluconate [periplasm]. D-gluconate transport via diffusion (extracellular to periplasm), no gene assigned.
- D-Glucose [extracellular space] <-> D-Glucose [periplasm]. Glucose transport via diffusion (extracellular to periplasm), no gene assigned.
- D-Glucuronate [extracellular space] <-> D-Glucuronate [periplasm]. D-glucuronat transport via diffusion (extracellular to periplasm), encoded by WP_090028696.1 or WP_090029030.1.
- Glycine betaine [extracellular space] <-> Glycine betaine [periplasm]. Glycine betaine transport via diffusion (extracellular to periplasm), no gene assigned.
- Glycerol [extracellular space] <-> Glycerol [periplasm]. Glycerol transport via diffusion (extracellular to periplasm), encoded by WP_090028696.1 or WP_090029030.1.
- Glycine [extracellular space] <-> Glycine [periplasm]. Glycine transport via diffusion (extracellular to periplasm), no gene assigned.
- Guanosine [extracellular space] <-> Guanosine [periplasm]. Guanosine transport via diffusion (extracellular to periplasm), no gene assigned.
- Reduced glutathione [extracellular space] <-> Reduced glutathione [periplasm]. Glutathione transport via diffusion (extracellular to periplasm), no gene assigned.
- H2O [extracellular space] <-> H2O [periplasm]. H2O transport via diffusion (extracellular to periplasm), encoded by WP_090028503.1 or WP_090028517.1 or WP_090028696.1 or WP_090029030.1 (can also be spontaneous).
- Hydrogen sulfide [extracellular space] <-> Hydrogen sulfide [periplasm]. H2s transport via diffusion (extracellular to periplasm), no gene assigned.
- H2 [extracellular space] <-> H2 [periplasm]. Hydrogen transport via diffusion (extracellular to periplasm), encoded by WP_090028696.1 or WP_090029030.1.
- L-Histidine [extracellular space] <-> L-Histidine [periplasm]. L-histidine transport via diffusion (extracellular to periplasm), no gene assigned.
- H+ [extracellular space] <-> H+ [periplasm]. Proton transport via diffusion (extracellular to periplasm), encoded by WP_090028696.1 or WP_090029030.1.
- Hypoxanthine [extracellular space] <-> Hypoxanthine [periplasm]. Hypoxanthine transport via diffusion (extracellular to periplasm), encoded by WP_090028696.1 or WP_090029030.1.
- L-Isoleucine [extracellular space] <-> L-Isoleucine [periplasm]. L-isoleucine transport via diffusion (extracellular to periplasm), encoded by WP_090028696.1 or WP_090029030.1.
- Isethionic acid [extracellular space] <-> Isethionic acid [periplasm]. Isethionate transport via diffusion (extracellular to periplasm), encoded by WP_090028696.1 or WP_090029030.1.
- Potassium [extracellular space] <-> Potassium [periplasm]. Potassium transport via diffusion (extracellular to periplasm), encoded by WP_090028696.1 or WP_090029030.1.
- L-Leucine [extracellular space] <-> L-Leucine [periplasm]. L-leucine transport via diffusion (extracellular to periplasm), encoded by WP_090028696.1 or WP_090029030.1.
- L-Lysine [extracellular space] <-> L-Lysine [periplasm]. L-lysine transport via diffusion (extracellular to periplasm), encoded by WP_090028696.1 or WP_090029030.1.
- Methanol [extracellular space] <-> Methanol [periplasm]. Methanol transport via diffusion (extracellular to periplasm), encoded by WP_090028696.1 or WP_090029030.1.
- L-Methionine [extracellular space] <-> L-Methionine [periplasm]. L-methionine transport via diffusion (extracellular to periplasm), no gene assigned.
- Magnesium [extracellular space] <-> Magnesium [periplasm]. Magnesium (Mg+2) transport via diffusion (extracellular to periplasm), encoded by WP_090028696.1 or WP_090029030.1.
- Mn2+ [extracellular space] <-> Mn2+ [periplasm]. Manganese (Mn+2) transport via diffusion (extracellular to periplasm), encoded by WP_090028696.1 or WP_090029030.1.
- Molybdate [extracellular space] <-> Molybdate [periplasm]. Molybdate transport via diffusion (extracellular to periplasm), encoded by WP_090028696.1 or WP_090029030.1.
- Methanesulfonate [extracellular space] <-> Methanesulfonate [periplasm]. Methanesulfonate transport via diffusion (extracellular to periplasm), encoded by WP_090028696.1 or WP_090029030.1.
- Nicotinate [extracellular space] <-> Nicotinate [periplasm]. Nicotinic acid transport via diffusion (extracellular to periplasm), no gene assigned.
- Sodium [extracellular space] <-> Sodium [periplasm]. Sodium transport via diffusion (extracellular to periplasm), encoded by WP_090028696.1 or WP_090029030.1.
- Ammonium [extracellular space] <-> Ammonium [periplasm]. Ammonia transport via diffusion (extracellular to periplasm), encoded by WP_090028696.1 or WP_090029030.1 (can also be spontaneous).
- Nickel [extracellular space] <-> Nickel [periplasm]. Nickel transport via diffusion (extracellular to periplasm), encoded by WP_090028696.1 or WP_090029030.1.
- Nitrite [extracellular space] <-> Nitrite [periplasm]. Nitrite transport via diffusion (extracellular to periplasm), encoded by WP_090028696.1 or WP_090029030.1.
- Nitrate [extracellular space] <-> Nitrate [periplasm]. Nitrate transport via diffusion (extracellular to periplasm), encoded by WP_090028696.1 or WP_090029030.1.
- Octanoate (n-C8:0) [extracellular space] <-> Octanoate (n-C8:0) [periplasm]. Octanoate transport via diffusion (extracellular to periplasm), no gene assigned.
- Ornithine [extracellular space] <-> Ornithine [periplasm]. Ornithine transport via diffusion (extracellular to periplasm), no gene assigned.
- Phosphate [extracellular space] <-> Phosphate [periplasm]. Phosphate transport via diffusion (extracellular to periplasm), encoded by WP_090028696.1 or WP_090029030.1.
- Propionate (n-C3:0) [extracellular space] <-> Propionate (n-C3:0) [periplasm]. Propionate transport via diffusion, encoded by WP_090028696.1 or WP_090029030.1.
- L-Prolinylglycine [extracellular space] <-> L-Prolinylglycine [periplasm]. L-Prolinylglycine transport via diffusion (extracellular to periplasm), no gene assigned.
- L-Proline [extracellular space] <-> L-Proline [periplasm]. L-proline transport via diffusion (extracellular to periplasm), no gene assigned.
- Pyruvate [extracellular space] <-> Pyruvate [periplasm]. Pyruvate transport via diffusion (extracellular to periplasm), encoded by WP_090028696.1 or WP_090029030.1.
- Sulfite [extracellular space] <-> Sulfite [periplasm]. Sulfite transport via diffusion (extracellular to periplasm), encoded by WP_090028696.1 or WP_090029030.1.
- Sulfate [extracellular space] <-> Sulfate [periplasm]. Sulfate transport via diffusion (extracellular to periplasm), encoded by WP_090028696.1 or WP_090029030.1.
- Spermidine [extracellular space] <-> Spermidine [periplasm]. Spermidine transport via diffusion (extracellular to periplasm), no gene assigned.
- Taurine [extracellular space] <-> Taurine [periplasm]. Taurine transport via diffusion (extracellular to periplasm), encoded by WP_090028696.1 or WP_090029030.1.
- L-Valine [extracellular space] <-> L-Valine [periplasm]. L-valine transport via diffusion (extracellular to periplasm), encoded by WP_090028696.1 or WP_090029030.1.
- Zinc [extracellular space] <-> Zinc [periplasm]. Zinc (Zn+2) transport via diffusion (extracellular to periplasm), encoded by WP_090028696.1 or WP_090029030.1.

Genes: WP_090028696.1, WP_090029030.1, WP_090028503.1, WP_090028517.1

Subsystem: Transport, Outer Membrane Porin